Cell cycle organisation > mitosis and meiosis > meiotic recombination > meiotic crossover > class I interference-sensitive crossover pathway > accessory protein (BVF1)
Solanum tuberosum, MapMan bin assignment (PLAZA 5.0)

Identifier: 13.3.5.5.1.9
Parent bin: Cell cycle organisation > mitosis and meiosis > meiotic recombination > meiotic crossover > class I interference-sensitive crossover pathway

Genes assigned to this bin (1):
- LOC102582640 (uncharacterized LOC102582640)
